Cell cycle organisation > mitosis and meiosis > metaphase to anaphase transition > Anaphase-Promoting Complex/Cyclosome (APC/C)-dependent ubiquitination > APC/C E3 ubiquitin protein ligase complex > platform subcomplex > component APC4
Pisum sativum, MapMan bin assignment (PLAZA 5.0)

Identifier: 13.3.3.1.1.1.2
Parent bin: Cell cycle organisation > mitosis and meiosis > metaphase to anaphase transition > Anaphase-Promoting Complex/Cyclosome (APC/C)-dependent ubiquitination > APC/C E3 ubiquitin protein ligase complex > platform subcomplex

Genes assigned to this bin (1):
- Psat7g109640
